Lipid metabolism > galactolipid and sulfolipid biosynthesis > UDP-sulfoquinovose synthase
Zostera marina, MapMan bin assignment (PLAZA 5.0)

Identifier: 5.3.6
Parent bin: Lipid metabolism > galactolipid and sulfolipid biosynthesis

Genes assigned to this bin (1):
- Zosma02g24110
